Glutathione metabolism in Rhizopus microsporus ATCC 52813

Class: Sulfur metabolism. Proteins placed by automatic annotation (unreviewed entries).

Member: gamma-glutamyltransferase (EC 2.3.2.2); glutathione gamma-glutamate hydrolase (EC 3.4.19.13). Genes: RHIMIDRAFT_307918 (A0A2G4T495)
  an N-terminal (5-L-glutamyl)-[peptide] + an alpha-amino acid = 5-L-glutamyl amino acid + an N-terminal L-alpha-aminoacyl-[peptide] [RHEA:23904]
  glutathione + H2O = L-cysteinylglycine + L-glutamate [RHEA:28807]
  an S-substituted glutathione + H2O = an S-substituted L-cysteinylglycine + L-glutamate [RHEA:59468]
Member: glutathione gamma-glutamate hydrolase (EC 3.4.19.13); gamma-glutamyltransferase (EC 2.3.2.2). Genes: RHIMIDRAFT_239554 (A0A2G4SPR3)
  an S-substituted glutathione + H2O = an S-substituted L-cysteinylglycine + L-glutamate [RHEA:59468]
  an N-terminal (5-L-glutamyl)-[peptide] + an alpha-amino acid = 5-L-glutamyl amino acid + an N-terminal L-alpha-aminoacyl-[peptide] [RHEA:23904]
  glutathione + H2O = L-cysteinylglycine + L-glutamate [RHEA:28807]
